RNA processing > mRNA silencing > miRNA pathway > DCL1-HYL1 miRNA biogenesis complex > component TOUGH
Arabidopsis thaliana, MapMan bin assignment (PLAZA 5.0)

Identifier: 16.9.2.1.4
Parent bin: RNA processing > mRNA silencing > miRNA pathway > DCL1-HYL1 miRNA biogenesis complex

Genes assigned to this bin (1):
- TGH (SWAP (Suppressor-of-White-APricot)/surp domain-containing protein)
